# Polyamine metabolism > putrescine biosynthesis > plastidial/nuclear pathway > arginine decarboxylase

Organism: Musa acuminata
Source: MapMan bin assignment (PLAZA 5.0)

Genes assigned to this bin (5):
Ma09_g21350, Ma01_g03420, Ma02_g05150, Ma04_g23540, Ma10_g08570

Identifier: 8.1.1.1
Parent bin: Polyamine metabolism > putrescine biosynthesis > plastidial/nuclear pathway
